A KEGG organism pathway
Organism: Bemisia tabaci (sweet potato whitefly) (Eukaryotes > Animals > Insects > other Insecta)
Projected from a reference pathway through KEGG orthologs, so not all of it need apply to this organism.

## Genes
  Chrac-14 (109031101): DNA polymerase epsilon subunit 3 [K02326; EC 2.7.7.7]
  pont (109036719): ruvB-like helicase 1 [K04499; EC 5.6.2.4]
  Uch-L5 (109031953): ubiquitin carboxyl-terminal hydrolase isozyme L5 [K05610; EC 3.4.19.12]
  109031276: actin, muscle [K05692]
  109032176: actin-5C [K05692]
  109034260: actin, clone 403-like [K05692]
  109038557: histone deacetylase Rpd3 [K06067; EC 3.5.1.98]
  109038558: histone deacetylase Rpd3-like [K06067; EC 3.5.1.98]
  Nipped-A (109034862): transformation/transcription domain-associated protein isoform X1 [K08874]
  109037604: transcriptional repressor protein YY1-like [K09201]
  Caf1-55 (109044061): histone-binding protein RBBP4 [K10752]
  Tip60 (109032912): histone acetyltransferase Tip60 isoform X1 [K11304; EC 2.3.1.48]
  Ing3 (109030571): inhibitor of growth protein 3 [K11319]
  109034971: bromodomain-containing protein 8 [K11321]
  E(Pc) (109037471): enhancer of polycomb-like protein [K11322]
  DMAP1 (109038190): DNA methyltransferase 1-associated protein 1 [K11324]
  rept (109042168): ruvB-like 2 [K11338; EC 5.6.2.3]
  MRG15 (109041237): mortality factor 4-like protein 1 [K11339]
  Gas41 (109035015): YEATS domain-containing protein 4 [K11341]
  109039169: MRG-binding protein [K11343]
  MBD-like (109036381): methyl-CpG-binding domain protein 2 [K11590]
  Mi-2 (109043523): chromodomain-helicase-DNA-binding protein 4 [K11643; EC 5.6.2.-]
  109041838: ATP-dependent helicase brm-like isoform X1 [K11647; EC 5.6.2.-]
  Snr1 (109043735): SWI\/SNF-related matrix-associated actin-dependent regulator of chromatin subfamily B member 1 isoform X1 [K11648]
  mor (109034152): SWI/SNF-related matrix-associated actin-dependent regulator of chromatin subfamily C [K11649]
  Bap111 (109029864): collagen alpha-1(I) chain isoform X1 [K11651]
  109037941: actin-like protein 6B [K11652]
  osa (109041843): trithorax group protein osa-like isoform X1 [K11653]
  Acf (109032036): bromodomain adjacent to zinc finger domain protein 1A [K11655]
  Chrac-16 (109034268): chromatin accessibility complex protein 1 [K11656]
  MTA1-like (109035135): metastasis-associated protein MTA3 isoform X1 [K11660]
  dom (109041080): helicase SRCAP/SWR1 [K11661; EC 5.6.2.-]
  Arp6 (109030679): actin-related protein 6 [K11662]
  109040054: zinc finger HIT domain-containing protein 1 [K11663]
  YL-1 (109042117): vacuolar protein sorting-associated protein 72 [K11664]
  Ino80 (109032371): chromatin-remodeling ATPase INO80 [K11665; EC 5.6.2.-]
  109041305: INO80 complex subunit B [K11666]
  109033213: INO80 complex subunit C [K11667]
  109031921: INO80 complex subunit D [K11668]
  109041765: INO80 complex subunit E [K11669]
  109030786: nuclear factor related to kappa-B-binding protein [K11671]
  Arp5 (109031523): actin-related protein 5 [K11672]
  Arp8 (109032050): actin-related protein 8 [K11673]
  109037250: non-histone protein 10 [K11680]
  Brd7-9 (109043637): bromodomain-containing protein 7 [K11723]
  Nurf-38 (109030890): inorganic pyrophosphatase [K11726; EC 3.6.1.1]
  polybromo (109036398): protein polybromo-1 [K11757]
  Bap170 (109044119): AT-rich interactive domain-containing protein 2 isoform X1 [K11765]
  d4 (109029599): zinc finger protein ubi-d4 [K13196]
  simj (109036964): transcriptional repressor p66-alpha isoform X1 [K23194]
  109032867: chromatin complexes subunit BAP18 [K23406]
  BCL7-like (109033809): B-cell CLL/lymphoma 7 protein [K25605]
  109042290: cat eye syndrome critical region protein 2 [K25830]
  tou (109033719): bromodomain adjacent to zinc finger domain protein 2B [K26167]

Name of this pathway: ATP-dependent chromatin remodeling - Bemisia tabaci (sweet potato whitefly)
KEGG pathway btab03082
Class: Genetic Information Processing > Chromosome
